RNA processing > mRNA silencing > transacting siRNA pathway > DRB4-DRB7.1 dsRNA-binding regulator complex > component DRB4
Cardamine hirsuta, MapMan bin assignment (PLAZA 5.0)

Identifier: 16.9.1.4.1
Parent bin: RNA processing > mRNA silencing > transacting siRNA pathway > DRB4-DRB7.1 dsRNA-binding regulator complex

Genes assigned to this bin (1):
- CARHR173070
